Organism: Faecalibacterium hattorii. Proteins placed by automatic annotation (unreviewed entries).

Sub-pathway: dUMP from dCTP (dUTP route)
Step 2 of 2: dUTP diphosphatase (EC 3.6.1.23). Genes: dut (C4N23_04200, A0A329UN80)
  dUTP + H2O = dUMP + diphosphate + H(+) [RHEA:10248]

Pathway: dUMP biosynthesis (pyrimidine metabolism) in Faecalibacterium hattorii.
